L-leucine biosynthesis in Notoacmeibacter ruber

Class: Amino-acid biosynthesis. Proteins placed by automatic annotation (unreviewed entries).

Sub-pathway: L-leucine from 3-methyl-2-oxobutanoate
Step 1 of 4: 2-isopropylmalate synthase (EC 2.3.3.13). Genes: leuA (D8780_09260, A0A3L7JFF6)
  3-methyl-2-oxobutanoate + acetyl-CoA + H2O = (2S)-2-isopropylmalate + CoA + H(+) [RHEA:21524]
Step 2 of 4: 3-isopropylmalate dehydratase (EC 4.2.1.33). Genes: leuD (D8780_13675, A0A3L7JEN4), leuC (D8780_13315, A0A3L7JHH1)
  (2R,3S)-3-isopropylmalate = (2S)-2-isopropylmalate [RHEA:32287]
Step 3 of 4: 3-isopropylmalate dehydrogenase (EC 1.1.1.85). Genes: leuB (D8780_13660, A0A3L7JEN7)
  (2R,3S)-3-isopropylmalate + NAD(+) = 4-methyl-2-oxopentanoate + CO2 + NADH [RHEA:32271]
